L-threonine biosynthesis in Brevibacterium casei

Class: Amino-acid biosynthesis. Proteins placed by automatic annotation (unreviewed entries).

Sub-pathway: L-threonine from L-aspartate
Step 1 of 5: aspartate kinase (EC 2.7.2.4). Genes: I6H47_07305 (A0A7T4A1W9)
  L-aspartate + ATP = 4-phospho-L-aspartate + ADP [RHEA:23776]
Step 2 of 5: aspartate-semialdehyde dehydrogenase (EC 1.2.1.11). Genes: asd (I6H47_07310, A0A7T4A1S3)
  L-aspartate 4-semialdehyde + phosphate + NADP(+) = 4-phospho-L-aspartate + NADPH + H(+) [RHEA:24284]
Step 3 of 5: homoserine dehydrogenase (EC 1.1.1.3). Genes: I6H47_11085 (A0A7T3ZXD1)
  L-homoserine + NAD(+) = L-aspartate 4-semialdehyde + NADH + H(+) [RHEA:15757]
  L-homoserine + NADP(+) = L-aspartate 4-semialdehyde + NADPH + H(+) [RHEA:15761]
Step 4 of 5: homoserine kinase (EC 2.7.1.39). Genes: thrB (I6H47_11095, A0A7T3ZXA6)
  L-homoserine + ATP = O-phospho-L-homoserine + ADP + H(+) [RHEA:13985]
Step 5 of 5: threonine synthase (EC 4.2.3.1). Genes: I6H47_11090 (A0A7T3ZX92)
  O-phospho-L-homoserine + H2O = L-threonine + phosphate [RHEA:10840]
